4 hydroxyphenylacetate catabolism in Lentibacillus halodurans CGMCC 1 3702
Subsystem of EMBL GEMs Lentibacillus halodurans CGMCC 1 3702, a genome-scale metabolic model of Lentibacillus halodurans CGMCC 1 3702. It holds 6 reactions and 3 genes.
The model file names no subsystems; reactions are grouped by the subsystem or pathway that their identifiers have in BiGG, VMH, KEGG or MetaCyc, so a group may be only a fragment of its pathway.

1. 4 hydroxyphenylacetate 3 monooxygenase FADH2 (4HOXPACMOF), EC 1.14.14.9
   FADH2 + O2 + 4-Hydroxyphenylacetate → FAD + H2O + 3-4-Dihydroxyphenylacetate  (cytosol)

2. 3 4 dihydroxyphenylacetate 2 3 dioxygenase (DHPDO), EC 1.13.11.15
   O2 + 3-4-Dihydroxyphenylacetate → H+ + 2-Hydroxy-5-carboxymethylmuconate-Semialdehyde  (cytosol)

3. 4 carboxy 2 hydroxymuconate 6 semialdehyde dehydrogenase (CMCMSAD), EC 1.2.1.60
   H2O + NAD+ + 2-Hydroxy-5-carboxymethylmuconate-Semialdehyde → 2 H+ + NADH + 5-Carboxymethyl-2-hydroxymuconate  (cytosol)
   Genes: WP_090240378.1

4. 5 carboxy 2 oxohept 3 enedioate decarboxylation (OPTCCL)
   H+ + 5-Carboxy-2-oxohept-3-enedioate → CO2 + 2-Hydroxyhepta-2-4-dienedioate  (cytosol)
   Genes: WP_090234656.1 or WP_090236341.1

5. 2hh24dd hydratase (2HH24DDH)
   H2O + 2-Hydroxyhepta-2-4-dienedioate → 4-Hydroxy-2-ketopimelate  (cytosol)

6. 4h2kpi Lyase (4H2KPILY), EC 4.1.2.52
   4-Hydroxy-2-ketopimelate → Pyruvate + Succinic semialdehyde  (cytosol)

Genes: WP_090240378.1, WP_090234656.1, WP_090236341.1